superpathway of acetyl-CoA biosynthesis

Organism: Phyllostachys edulis
Source: MosobambooCyc enzyme list, placed on PMN pathways by enzyme name (computationally predicted pathway/genome database)

Reactions in order:
[acetyl-CoA biosynthesis III (from citrate)]
1. citrate + coenzyme A + ATP => oxaloacetate + acetyl-CoA + phosphate + ADP (EC 2.3.3.8; ATP-CITRATE-PRO-S--LYASE-RXN)
   enzyme: ATP-citrate synthase, encoded by PH02Gene17439, PH02Gene19114, PH02Gene33728, PH02Gene33531, PH02Gene46669, PH02Gene30802, PH02Gene12964, PH02Gene23459, PH02Gene21804, PH02Gene25679, PH02Gene35519, PH02Gene12351, PH02Gene14873, PH02Gene39570, PH02Gene40545, PH02Gene19374, PH02Gene50551, PH02Gene48761, PH02Gene38088, PH02Gene29749
[pyruvate decarboxylation to acetyl CoA]
2. coenzyme A + a [pyruvate dehydrogenase E2 protein] N6-S-acetyldihydrolipoyl-L-lysine => acetyl-CoA + a [pyruvate dehydrogenase E2 protein] N6-dihydrolipoyl-L-lysine (EC 2.3.1.12; RXN0-1133)
   enzyme: lipoate acetyltransferase, encoded by PH02Gene17809, PH02Gene29664, PH02Gene15549, PH02Gene40240, PH02Gene12043, PH02Gene36557, PH02Gene25502, PH02Gene09291, PH02Gene13811, PH02Gene26025, PH02Gene05693, PH02Gene00924, PH02Gene24164, PH02Gene24309, PH02Gene15645, PH02Gene36046, PH02Gene30393, PH02Gene41752, PH02Gene15245, PH02Gene15404, PH02Gene01726, PH02Gene41739, PH02Gene48289, PH02Gene50922, PH02Gene51272, PH02Gene42553
   follows step 4
3. a [pyruvate dehydrogenase E2 protein] N6-dihydrolipoyl-L-lysine + NAD+ => a [pyruvate dehydrogenase E2 protein] N6-lipoyl-L-lysine + NADH + H+ (EC 1.8.1.4; RXN0-1132)
   enzyme: dihydrolipoamide dehydrogenase, encoded by PH02Gene48936, PH02Gene19582, PH02Gene25316, PH02Gene04383, PH02Gene29255, PH02Gene44755, PH02Gene45883, PH02Gene31039, PH02Gene29517, PH02Gene44457, PH02Gene08059, PH02Gene31873
4. pyruvate + a [pyruvate dehydrogenase E2 protein] N6-lipoyl-L-lysine + H+ => a [pyruvate dehydrogenase E2 protein] N6-S-acetyldihydrolipoyl-L-lysine + CO2 (EC 1.2.4.1; RXN0-1134)
   enzyme: pyruvate:[dihydrolipoyllysine-residue acetyltransferase]-lipoyllysine 2-oxidoreductase, encoded by PH02Gene34792, PH02Gene04875, PH02Gene19622, PH02Gene36250, PH02Gene07584, PH02Gene32844, PH02Gene37264, PH02Gene08631, PH02Gene46117, PH02Gene30279, PH02Gene32797, PH02Gene05250, PH02Gene05277, PH02Gene09676, PH02Gene03176, PH02Gene07330

Genes (74): PH02Gene17439, PH02Gene19114, PH02Gene33728, PH02Gene33531, PH02Gene46669, PH02Gene30802, PH02Gene12964, PH02Gene23459, PH02Gene21804, PH02Gene25679, PH02Gene35519, PH02Gene12351, PH02Gene14873, PH02Gene39570, PH02Gene40545, PH02Gene19374, PH02Gene50551, PH02Gene48761, PH02Gene38088, PH02Gene29749, PH02Gene17809, PH02Gene29664, PH02Gene15549, PH02Gene40240, PH02Gene12043, PH02Gene36557, PH02Gene25502, PH02Gene09291, PH02Gene13811, PH02Gene26025, PH02Gene05693, PH02Gene00924, PH02Gene24164, PH02Gene24309, PH02Gene15645, PH02Gene36046, PH02Gene30393, PH02Gene41752, PH02Gene15245, PH02Gene15404, PH02Gene01726, PH02Gene41739, PH02Gene48289, PH02Gene50922, PH02Gene51272, PH02Gene42553, PH02Gene48936, PH02Gene19582, PH02Gene25316, PH02Gene04383, PH02Gene29255, PH02Gene44755, PH02Gene45883, PH02Gene31039, PH02Gene29517, PH02Gene44457, PH02Gene08059, PH02Gene31873, PH02Gene34792, PH02Gene04875, PH02Gene19622, PH02Gene36250, PH02Gene07584, PH02Gene32844, PH02Gene37264, PH02Gene08631, PH02Gene46117, PH02Gene30279, PH02Gene32797, PH02Gene05250, PH02Gene05277, PH02Gene09676, PH02Gene03176, PH02Gene07330

Identifier: PWY-5173
Pathway class: Acetyl-CoA Biosynthesis
Sub-pathways: acetyl-CoA biosynthesis III (from citrate); pyruvate decarboxylation to acetyl CoA
Linked pathways: pyruvate -> Calvin-Benson-Bassham cycle -> glycolysis IV (plant cytosol)
Evidence in the reference record: curator inference

Summary (from the reference record of this pathway):
Acetyl-CoA is a central metabolite that plays important roles in many aspects of metabolism. In plant cells, there are at least four distinct acetyl-CoA pools in different subcellular compartments, the cytosol, the mitochondrion, the plastid, and the microbody. Each pool is used in the biosynthesis of distinct metabolites in the corresponding subcellular location. The cytosolic acetyl-CoAs are substrates for the synthesis of many secondary metabolites including flavonoids and terpenoids, and very long chain fatty acids which are themselves substrates for storage lipids and cuticle waxes. The mitochondrial acetyl-CoAs feed into the TCA cycle for the generation of energy and reducing power. The plastid acetyl-CoAs serve as precursors of de novo fatty acid biosynthesis. In the glyoxysome, acetyl-CoAs generated from the breakdown of storage lipids are converted to carbohydrates via the glyoxylate cycle and gluconeogenesis. Research advances in the recent years have addressed questions concerning where the individual acetyl-CoA pools are made from, especially for the mitochondrial, plastid and cytosolic pools. In the mitochondrion and plastid, acetyl-CoA is derived from pyruvate by pyruvate dehydrogenase complex composed of three enzyme activities, pyruvate dehydrogenase, dihydrolipoyl acetyltransferase, and dihydrolipoyl dehydrogenase. Pyruvate is generated from glycolysis in the cytosol which then enters the mitochondrion. In the plastid, pyruvate is generated from the Calvin cycle. Plants have two forms of pyruvate dehydrogenase complex, one in the plastid and the other in the mitochondrion. The two complexes differ in many aspects of enzyme characteristics and regulations. In the cytosol, acetyl-CoA is generated from citrate, which itself is derived from the TCA cycle and exported out of the mitochondrion. The conversion of citrate to acetyl-CoA is catalyzed by citrate-ATP lyase. This enzyme activity has only been detected in plants and vertebrates.
